Tetrahydrofolate biosynthesis in Ceratocystis fimbriata CBS 114723

Class: Cofactor biosynthesis. Proteins placed by automatic annotation (unreviewed entries).

Sub-pathway: 4-aminobenzoate from chorismate
Step 1 of 2: aminodeoxychorismate synthase (EC 2.6.1.85). Genes: SPBP8B7.29 (CFIMG_008573RA00001, A0A2C5X173)
  chorismate + L-glutamine = 4-amino-4-deoxychorismate + L-glutamate [RHEA:11672]

Sub-pathway: 7,8-dihydrofolate from 2-amino-4-hydroxy-6-hydroxymethyl-7,8-dihydropteridine diphosphate and 4-aminobenzoate
Step 1 of 2: dihydropteroate synthase (EC 2.5.1.15); 2-amino-4-hydroxy-6-hydroxymethyldihydropteridine diphosphokinase (EC 2.7.6.3); dihydroneopterin aldolase (EC 4.1.2.25). Genes: fol1 (CFIMG_000365RA, A0A2C5XN17)
  (7,8-dihydropterin-6-yl)methyl diphosphate + 4-aminobenzoate = 7,8-dihydropteroate + diphosphate [RHEA:19949]
  6-hydroxymethyl-7,8-dihydropterin + ATP = (7,8-dihydropterin-6-yl)methyl diphosphate + AMP + H(+) [RHEA:11412]
  7,8-dihydroneopterin = 6-hydroxymethyl-7,8-dihydropterin + glycolaldehyde [RHEA:10540]

Not placed at a step:
Other members. Genes: DYR (CFIMG_006873RA, A0A2C5WGT7)
